DUMP biosynthesis in Kribbella sindirgiensis

Class: Pyrimidine metabolism. Proteins placed by automatic annotation (unreviewed entries).

Sub-pathway: dUMP from dCTP
Step 1 of 1: dCTP deaminase (dUMP-forming) (EC 3.5.4.30). Genes: dcd (E0H50_01510, A0A4R0JBK2)
  dCTP + 2 H2O = dUMP + NH4(+) + diphosphate [RHEA:19205]

Sub-pathway: dUMP from dCTP (dUTP route)
Step 2 of 2: dUTP diphosphatase (EC 3.6.1.23). Genes: dut (E0H50_42260, A0A4V2M1B7)
  dUTP + H2O = dUMP + diphosphate + H(+) [RHEA:10248]
